HNRNPH2: predicted functional interactions
Reactome functional interaction network. Organism: Homo sapiens.

- HNRNPH2 has a predicted functional interaction (classifier score) with HNRNPH3 (0.98), HNRNPLL (0.93), RBM10 (0.89), RBM12B (0.92), RBM28 (0.90), TRA2B (0.93).